Npnt
Organism: Mus musculus (translated from human by orthology)
Evidence: text mining, prediction, high-throughput screens or automatic expansion of pathway diagrams; not curated as such by hand
Identifier: Q91V88
Protein name: Nephronectin

Text-mined or predicted regulation:
1. Transcription factors without a cited paper, each regulates transcription of Npnt: Batf, Bcl11a, Bcl3, Ebf1, Egr1, Irf4, Mef2a, Mef2c, Nfkb1, Pax5, Rad21, Rxra, Sp1, Srf, Tcf12, Usf1, Usf2, Yy1, Zeb1 [ENCODE-distal]; Cebpa, Ctcf, Foxa1, Gata3, Hnf4a, Prdm14, Stat1, Tfap2c [PAZAR, DoRothEA confidence D]; Pcgf2, Prdm1 [ReMap, DoRothEA confidence D]